# RNA processing > organelle machinery > RNA modification > C-to-U RNA editing > PPR-type RNA editing factor activities > RNA editing factor (MEF1)

Organism: Solanum tuberosum
Source: MapMan bin assignment (PLAZA 5.0)

Genes assigned to this bin (1):
- LOC102595773 (putative pentatricopeptide repeat-containing protein At5g52630)

Identifier: 16.11.3.3.4.3
Parent bin: RNA processing > organelle machinery > RNA modification > C-to-U RNA editing > PPR-type RNA editing factor activities
